A KEGG organism pathway
Organism: Candidatus Planktophila dulcis (Prokaryotes > Bacteria > Actinomycetota > Planktophila)
Derived from the reference map by orthology, which does not show that the pathway is active here.

Reaction sequence 1 (genes listed for only part of it):
1) Acetyl-CoA + Oxaloacetate <=> Citrate. Citrate + CoA <=> Acetyl-CoA + H2O + Oxaloacetate (R00351, EC 2.3.3.1). Catalysed by citrate synthase: A1s21155_00500.
2) Citrate <=> cis-Aconitate. Citrate <=> cis-Aconitate + H2O (R01325, EC 4.2.1.3). Catalysed by aconitate hydratase A / 2-methylisocitrate dehydratase: A1s21155_04185.
3) cis-Aconitate <=> Isocitrate. Isocitrate <=> cis-Aconitate + H2O (R01900, EC 4.2.1.3). Catalysed by aconitate hydratase A / 2-methylisocitrate dehydratase: A1s21155_04185.
4) Isocitrate => Glyoxylate. Reaction R00479. No gene is listed for this step.
5) Acetyl-CoA + Glyoxylate => (S)-Malate. Reaction R00472 or R00473 then R10612. No gene is listed for this step.
6) (S)-Malate <=> Oxaloacetate. (S)-Malate + NAD+ <=> Oxaloacetate + NADH + H+ (R00342, EC 1.1.1.37). Catalysed by malate dehydrogenase: A1s21155_05340.

Further reactions:
Propanoyl-CoA => (S)-Methylmalonyl-CoA. ATP + Propanoyl-CoA + HCO3- <=> ADP + Orthophosphate + (S)-Methylmalonyl-CoA (R01859, EC 6.4.1.3). Catalysed by acetyl-CoA/propionyl-CoA/long-chain acyl-CoA carboxylase, biotin carboxylase, biotin carboxyl carrier protein: A1s21155_05245; acetyl-CoA/propionyl-CoA carboxylase carboxyl transferase subunit: A1s21155_01975; propionyl-CoA/long-chain acyl-CoA carboxylase carboxyl transferase subunit: A1s21155_05230.
Glyoxylate + L-Glutamate => 2-Oxoglutarate + Glycine. Glycine + 2-Oxoglutarate <=> Glyoxylate + L-Glutamate (R00372, EC 2.6.1.-). Catalysed by 2-aminoadipate transaminase: A1s21155_06995.
Glyoxylate => Glycine. L-Alanine + Glyoxylate <=> Pyruvate + Glycine (R00369, EC 2.6.1.-). Catalysed by 2-aminoadipate transaminase: A1s21155_06995.
Glycine => L-Serine. 5,10-Methylenetetrahydrofolate + Glycine + H2O <=> Tetrahydrofolate + L-Serine (R00945, EC 2.1.2.1). Catalysed by glycine hydroxymethyltransferase: A1s21155_01235, A1s21155_04890.
Glycine => Ammonia. Glycine + Tetrahydrofolate + NAD+ <=> 5,10-Methylenetetrahydrofolate + Ammonia + CO2 + NADH + H+ (R01221, EC 1.4.1.27). Catalysed by glycine cleavage system P protein (glycine dehydrogenase): A1s21155_03350; dihydrolipoyl dehydrogenase: A1s21155_03990; glycine cleavage system T protein (aminomethyltransferase): A1s21155_03980; glycine cleavage system H protein: A1s21155_03325.
2-Oxoglutarate + Glyoxylate => 2-Hydroxy-3-oxoadipate. 2-Hydroxy-3-oxoadipate + CO2 <=> 2-Oxoglutarate + Glyoxylate (R00474, EC 2.2.1.5). Catalysed by multifunctional 2-oxoglutarate metabolism enzyme: kgd (A1s21155_00950).
L-Glutamate => L-Glutamine. ATP + L-Glutamate + Ammonia <=> ADP + Orthophosphate + L-Glutamine (R00253, EC 6.3.1.2). Catalysed by glutamine synthetase: A1s21155_01765, A1s21155_04045.
D-Glycerate => 2-Phospho-D-glycerate. D-Glycerate + ATP <=> 2-Phospho-D-glycerate + ADP (R08572, EC 2.7.1.165). Catalysed by glycerate 2-kinase: A1s21155_02155.
Acetate => Acetyl-CoA. ATP + Acetate + CoA <=> AMP + Diphosphate + Acetyl-CoA (R00235, EC 6.2.1.1). Catalysed by acetyl-CoA synthetase: A1s21155_06425.
N-Formylderivatives => Formate. 10-Formyltetrahydrofolate + H2O <=> Formate + Tetrahydrofolate (R00944, EC 3.5.1.10). Catalysed by formyltetrahydrofolate deformylase: A1s21155_00555.

Name of this pathway: Glyoxylate and dicarboxylate metabolism - Candidatus Planktophila dulcis
KEGG pathway plak00630
Class: Metabolism > Carbohydrate metabolism

Modules complete in this genome:
Glycine cleavage system (M00621)
